# immunodeficiency 57

Organism: Mus musculus
Source: Rat Genome Database disease ontology annotations
Evidence codes: ISO sequence orthology

A primary immunodeficiency disease characterized by recurrent infections starting in the first year of life, lymphopenia, altered production of various cytokines, inflammatory polyarthritis, and chronic active inflammation of the digestive tract that has material basis in homozygous or compound heterozygous mutation in the RIPK1 gene on chromosome 6p25.2.

Genes annotated directly (1):
- Ripk1 (receptor (TNFRSF)-interacting serine-threonine kinase 1): ISO from OMIM; ISO from ClinVar PMID:25741868

Identifier: DOID:0111952
Synonyms: IMD57; immune dysregulation-inflammatory bowel disease-arthritis-recurrent infections-lymphopenia syndrome; immune dysregulation-inflammatory bowel disease-arthritis-recurrent infections syndrome; immunodeficiency 57 with autoinflammation
Parent terms: is a autosomal recessive disease; is a primary immunodeficiency disease
